One subsystem of cokagem C.okamuranus carotenoid curated, a genome-scale metabolic model of Cladosiphon okamuranus: 5 reactions and 23 genes.

1. 3-hydroxyacyl-[acp] dehydratase
   a (3R)-3-hydroxyacyl-[acyl-carrier protein] -> a trans-2-enoyl-[acyl-carrier protein] + H2O  (cytosol)
   Genes: (g6474.t1) or (g8072.t1) or (g11727.t1) or (g11727.t2) or (g6627.t1) or (g12369.t1) or (g4110.t1) or (g4145.t1) or (g9383.t1) or (g16194.t1) or (g4673.t1) or (g7189.t1) or (g11832.t1) or (g9620.t1) or (g9793.t1) or (g6672.t1) or (g5720.t1) or (g7801.t1) or (g12855.t1) or (g7739.t1) or (g10418.t1)

2. 2,3,4-saturated-fatty-acid-[acp] reductase
   H+ + NADH + a trans-2-enoyl-[acyl-carrier protein] -> a 2,3,4-saturated fatty acyl-[acp] + NAD+  (cytosol)
   Genes: (g9793.t1) or (g6627.t1)

3. fatty acid synthase
   a 2,3,4-saturated fatty acyl-[acp] + H+ + a malonyl-[acp] -> a 3-oxoacyl-[acp] + CO2 + a holo-[acyl-carrier protein]  (cytosol)
   Genes: (g6474.t1) or (g8072.t1) or (g11727.t1) or (g11727.t2) or (g9793.t1) or (g6627.t1) or (g12369.t1) or (g4110.t1) or (g4145.t1) or (g9384.t1) or (g9383.t1) or (g16194.t1) or (g4673.t1) or (g9620.t1) or (g11832.t1) or (g6672.t1) or (g5720.t1) or (g10418.t1) or (g12855.t1) or (g7739.t1) or (g7801.t1)

4. fatty acid synthase
   H+ + NADPH + a 3-oxoacyl-[acp] -> a (3R)-3-hydroxyacyl-[acyl-carrier protein] + NADP+  (cytosol)
   Genes: (g6474.t1) or (g8072.t1) or (g11727.t1) or (g11727.t2) or (g6627.t1) or (g12369.t1) or (g4110.t1) or (g4145.t1) or (g6533.t1) or (g9383.t1) or (g16194.t1) or (g4673.t1) or (g11832.t1) or (g9793.t1) or (g9620.t1) or (g6672.t1) or (g5720.t1) or (g7801.t1) or (g12855.t1) or (g7739.t1) or (g10418.t1)

5. 2,3,4-saturated fatty acyl-[acp] dehydrogenase
   a trans-2-enoyl-[acyl-carrier protein] + H+ + NADPH -> a 2,3,4-saturated fatty acyl-[acp] + NADP+  (cytosol)
   Genes: (g6474.t1) or (g8072.t1) or (g11727.t1) or (g11727.t2) or (g6627.t1) or (g12369.t1) or (g4110.t1) or (g4145.t1) or (g9383.t1) or (g16194.t1) or (g4673.t1) or (g11832.t1) or (g9793.t1) or (g9620.t1) or (g6672.t1) or (g5720.t1) or (g7801.t1) or (g12855.t1) or (g7739.t1) or (g10418.t1)

Subsystem: fatty acid elongation -- saturated